ATP-dependent chromatin remodeling - Sesamum indicum (sesame)
KEGG pathway sind03082
Organism: Sesamum indicum (sesame) (Eukaryotes > Plants > Eudicots > Sesame family)
Projected from a reference pathway through KEGG orthologs, so not all of it need apply to this organism.
Class: Genetic Information Processing > Chromosome

[Genes]
- 105156910: ISWI chromatin-remodeling complex ATPase CHR11 isoform X1 [K11654; EC 5.6.2.-]
- 105171480: ISWI chromatin-remodeling complex ATPase CHR11 [K11654; EC 5.6.2.-]
- NF-YB11 (105170020): DNA polymerase epsilon subunit 3 [K02326; EC 2.7.7.7]
- 105161850: WD-40 repeat-containing protein MSI4 [K10752]
- 105157749: WD-40 repeat-containing protein MSI4-like isoform X2 [K10752]
- MSI2 (105169792): LOW QUALITY PROTEIN: WD-40 repeat-containing protein MSI3 [K10752]
- 105163489: WD-40 repeat-containing protein MSI4-like [K10752]
- 105172574: WD-40 repeat-containing protein MSI1 [K10752]
- 105169165: WD-40 repeat-containing protein MSI1-like [K10752]
- PKL (105164538): CHD3-type chromatin-remodeling factor PICKLE [K11643; EC 5.6.2.-]
- MOM (105170873): helicase protein MOM1 [K11643; EC 5.6.2.-]
- 105165913: histone deacetylase 19 [K06067; EC 3.5.1.98]
- 105178058: histone deacetylase 19 isoform X1 [K06067; EC 3.5.1.98]
- HDA9 (105170796): histone deacetylase 9 isoform X1 [K06067; EC 3.5.1.98]
- 105179380: histone deacetylase 6 isoform X2 [K06067; EC 3.5.1.98]
- 105157250: LOW QUALITY PROTEIN: histone deacetylase 6 [K06067; EC 3.5.1.98]
- BRM (105172775): ATP-dependent helicase BRM isoform X1 [K11647; EC 5.6.2.-]
- BSH (105169081): chromatin structure-remodeling complex protein BSH [K11648]
- SWI3A (105158155): SWI/SNF complex subunit SWI3A [K11649]
- SWI3B (105159020): SWI/SNF complex subunit SWI3B [K11649]
- SWI3C (105159454): SWI/SNF complex subunit SWI3C isoform X1 [K11649]
- CHB3 (105169624): SWI/SNF complex subunit SWI3D [K11649]
- 105166186: SWI/SNF complex component SNF12 homolog [K11650]
- 105176251: SWI/SNF complex component SNF12 homolog [K11650]
- 105177423: SWI/SNF complex component SNF12 homolog [K11650]
- ARP4 (105176033): actin-related protein 4 [K11340]
- 105178641: uncharacterized protein LOC105178641 [K22184]
- 105174876: uncharacterized protein LOC105174876 [K22184]
- 105176680: uncharacterized protein LOC105176680 [K22184]
- 105159024: uncharacterized protein LOC105159024 [K22184]
- INO80 (105162561): DNA helicase INO80 isoform X1 [K11665; EC 5.6.2.-]
- 105172955: chromatin-remodeling complex subunit ies6 [K11667]
- 105170357: uncharacterized protein LOC105170357 [K11671]
- 105163812: ubiquitin carboxyl-terminal hydrolase 2 [K05610; EC 3.4.19.12]
- 105170484: ubiquitin carboxyl-terminal hydrolase 2-like [K05610; EC 3.4.19.12]
- RIN1 (105157116): ruvB-like protein 1 [K04499; EC 5.6.2.4]
- 105158584: ruvB-like 2 [K11338; EC 5.6.2.3]
- ARP5 (105161269): actin-related protein 5 [K11672]
- ARP9 (105171686): actin-related protein 9 [K11673]
- PIE1 (105159692): protein PHOTOPERIOD-INDEPENDENT EARLY FLOWERING 1 isoform X1 [K11661; EC 5.6.2.-]
- 105163017: SWR1-complex protein 4 isoform X1 [K11324]
- 105169737: transcription initiation factor TFIID subunit 14b [K11341]
- TAF14 (105178142): transcription initiation factor TFIID subunit 14b isoform X1 [K11341]
- SWC2 (105161281): SWR1 complex subunit 2 [K11664]
- 105161448: histone H2A [K11251]
- HTA8 (105163322): probable histone H2A variant 3 [K11251]
- HTA11 (105165318): probable histone H2A variant 3 [K11251]
- 105165258: histone H2AX-like [K11251]
- 105165261: histone H2AX [K11251]
- 105164827: probable histone H2A variant 3 [K11251]
- 105163204: histone H2A-beta, sperm-like [K11251]
- 105163205: histone H2AX-like [K11251]
- 105163206: histone H2AX-like [K11251]
- 105167980: probable histone H2A variant 3 [K11251]
- 105170393: histone H2A-like [K11251]
- 105174706: probable histone H2A.1 [K11251]
- 105174810: histone H2A.6 [K11251]
- 105174418: histone H2A-like [K11251]
- 105176733: probable histone H2A.3 [K11251]
- HTA7 (105172375): histone H2A.1 [K11251]
- ARP6 (105166450): actin-related protein 6 [K11662]
- SEF (105178072): SWR1 complex subunit 6 [K11663]
- LOC105178152 (105178152): transcription-associated protein 1 isoform X1 [K08874]
- 105176207: protein MRG1 [K11339]
- 105159153: protein MRG1-like isoform X1 [K11339]
- 105169414: enhancer of polycomb-like protein 1 [K11322]
- 105172481: uncharacterized protein LOC105172481 [K11322]
- 105158460: uncharacterized protein LOC105158460 isoform X1 [K11344]
- 105163411: chromatin modification-related protein MEAF6-like isoform X2 [K11344]
